Organism: Gallus gallus

Inferred computationally, by protein orthology, from the curated human pathway; names of forms and residue numbers follow that pathway's proteins.

Steps:

Step 1. KCND tetramer:KCNIP tetramer transport K+ from cytosol to extracellular region
Equation: K+ [cytosol] -> K+ [extracellular region]
Enzyme or catalyst: KCND tetramer:KCNIP tetramer [plasma membrane], A-type (transient outward) potassium channel activity (active unit: KCND tetramer)
Where:
  KCND tetramer:KCNIP tetramer = complex of KCNIP tetramer, KCND tetramer
  KCNIP tetramer = complex of 4 KCNIP1-4
  KCNIP1-4 = any of KCNIP1, KCNIP2, KCNIP3, KCNIP4
  KCND tetramer = complex of 4 KCND1,2,3
  KCND1,2,3 = any of KCND2, KCND3
Evidence (PubMed): 12829703, 10676964, 14980207, 15358149, 17057713, 10729221, 17187064, 11423117

Genes (6): KCND2, KCND3, KCNIP1, KCNIP2, KCNIP3, KCNIP4

Name of the pathway: Phase 1 - inactivation of fast Na+ channels
Reactome R-GGA-5576894; GO: cardiac conduction (GO:0061337)

Part of: Cardiac conduction

Evidence (PubMed): 19808464, 21357845